Phytohormones > brassinosteroid > synthesis
Galdieria sulphuraria, MapMan bin assignment (Mercator4 X4, Ensembl Plants 39)

Identifier: 11.3.1
Parent bin: Phytohormones > brassinosteroid
Child terms with annotated genes: Phytohormones > brassinosteroid > synthesis > steroid 5-alpha-reductase (DET2) (1)

Phytohormones > brassinosteroid > synthesis > steroid 5-alpha-reductase (DET2) (1):
- Gasu_36870 (3-oxo-5-alpha-steroid 4-dehydrogenase 1)
